Target: Sox4
Organism: Mus musculus (translated from human by orthology)
Evidence: text mining, prediction, high-throughput screens or automatic expansion of pathway diagrams; not curated as such by hand
Identifier: Q06831
Protein name: Transcription factor SOX-4

Text-mined or predicted regulation:
- Cdk2 (Cyclin-dependent kinase 2) acts on Sox4 [NetworKIN; PMID 17570479]
- Tp53 (Cellular tumor antigen p53) induces transcription of Sox4 [ExTRI; PMID 23246969]
- Transcription factors without a cited paper, each regulates transcription of Sox4: Ctcf, E2f1, E2f4, Egr1, Esr1, Ets1, Foxa1, Gata2, Gata3, Hnf4a, Prdm14, Stat1, Tal1, Tfap2c [PAZAR, DoRothEA confidence D]; Foxp1, Runx1 [ARACNe-GTEx, PAZAR, DoRothEA confidence D]; Klf5 [ReMap, DoRothEA confidence D]; Rad21 [ENCODE-proximal]